A KEGG organism pathway
Organism: Sulfuriferula plumbiphila (Prokaryotes > Bacteria > Betaproteobacteria > Sulfuriferula)
The steps and any description are KEGG's general ones. This genome's genes are matched to them by orthology.

Genes:
- cysE (SFPGR_09900): serine acetyltransferase [K00640; EC 2.3.1.30]
- SFPGR_10370: hypothetical protein [K00640; EC 2.3.1.30]
- gumH (SFPGR_10330): glycosyl transferase family 1 [K13657; EC 2.4.1.252]
- gumK (SFPGR_10350): UDP-glucuronate:glycolipid 2-beta-glucuronosyltransferase [K13659; EC 2.4.1.264]
- gumM (SFPGR_10400): GumM protein [K13660; EC 2.4.1.-]

Name of this pathway: Exopolysaccharide biosynthesis - Sulfuriferula plumbiphila
KEGG pathway splb00543
Class: Metabolism > Glycan biosynthesis and metabolism

Extracellular polysaccharides or exopolysaccharides (EPS) are diverse macromolecules synthesized by microorganisms and secreted into the surrounding environment. Major parts of biofilms for bacterial communities are formed by exopolysaccharides, such as colonic acid, alginate, Psl polysaccharide, poly-N-acetyl-glucosamine and vibrio polysaccharide. Other examples of EPSs include amylovoran and stewartan in plant-pathogenic bacteria, as well as industrially used xanthan.
